Glycogen biosynthesis in Kutzneria kofuensis

Class: Glycan biosynthesis. Proteins placed by automatic annotation (unreviewed entries).

Member: glucose-1-phosphate adenylyltransferase (EC 2.7.7.27). Genes: glgC (BJ998_002853, A0A7W9KFU7)
  alpha-D-glucose 1-phosphate + ATP + H(+) = ADP-alpha-D-glucose + diphosphate [RHEA:12120]
Member: maltokinase (EC 2.7.1.175). Genes: BJ998_005134 (A0A7W9KJW4), BJ998_008258 (A0A7W9KQT6), BJ998_002130 (A0A7W9NFV9)
  D-maltose + ATP = alpha-maltose 1-phosphate + ADP + H(+) [RHEA:31915]
Other members. Genes: glgB (BJ998_005133, A0A7W9KK50), BJ998_008259 (A0A7W9KQR0)
